EMBL GEMs Marinobacter antarcticus CGMCC 1 10835: Folate Metabolism
Organism: Marinobacter antarcticus CGMCC 1 10835
10 reactions and 7 genes.
The model file names no subsystems; reactions are grouped by the subsystem or pathway that their identifiers have in BiGG, VMH, KEGG or MetaCyc, so a group may be only a fragment of its pathway.

reaction | equation | compartment | EC | gene rule | PMID
GCALDD: Glycolaldehyde dehydrogenase | Glycolaldehyde + H2O + NAD+ -> Glycolate + 2 H+ + NADH | cytosol | 1.2.1.21 | - | -
HPPK: 2-amino-4-hydroxy-6-hydroxymethyldihydropteridine diphosphokinase | ATP + 2 Amino 4 hydroxy 6 hydroxymethyl 7 8 dihydropteridine -> AMP + H+ + 2 Amino 4 hydroxy 6 hydroxymethyl 7 8 dihydropteridine diphosphate | cytosol | - | WP_072794793.1 | -
FOLD3: Dihydropteroate synthase | 4-Aminobenzoate + 2 Amino 4 hydroxy 6 hydroxymethyl 7 8 dihydropteridine diphosphate -> Dihydropteroate + Diphosphate | cytosol | 2.5.1.15 | WP_072796120.1 | -
MTHFD: Methylenetetrahydrofolate dehydrogenase (NADP) | 5,10-Methylenetetrahydrofolate + NADP+ <-> 5,10-Methenyltetrahydrofolate + NADPH | cytosol | 1.5.1.5 | WP_072796929.1 | -
MTHFC: Methenyltetrahydrofolate cyclohydrolase | H2O + 5,10-Methenyltetrahydrofolate <-> 10-Formyltetrahydrofolate + H+ | cytosol | 3.5.4.9 | WP_072796929.1 | -
FTHFD: Formyltetrahydrofolate deformylase | 10-Formyltetrahydrofolate + H2O -> Formate + H+ + 5,6,7,8-Tetrahydrofolate | cytosol | 3.5.1.10 | WP_072798025.1 | -
THFAT: Tetrahydrofolate aminomethyltransferase | H2O + 5,10-Methenyltetrahydrofolate -> 5-Formyltetrahydrofolate + H+ | cytosol | 2.1.2.10 | WP_072799622.1 | -
FOMETRi: Aminomethyltransferase | 5-Formyltetrahydrofolate + H+ -> H2O + 5,10-Methenyltetrahydrofolate | cytosol | 2.1.2.10 | WP_072796044.1 | -
DHFOR2: Dihydrofolate reductase | 7,8-Dihydrofolate + NADP+ <-> NADPH + Folate | cytosol | - | WP_072798802.1 | -
FOLR2: Folate reductase | NADPH + Folate -> 7,8-Dihydrofolate + NADP+ | cytosol | 1.5.1.3 | WP_072798802.1 | -